Peinf101Scf01179g02021 targets
Petunia inflata, PlantRegMap

Method: promoter scan with the factor's binding motif, no further support

Genes with the motif in their promoter (629):
Peinf101Scf00879g00010, Peinf101Scf01047g08006, Peinf101Scf03074g00068, Peinf101Scf00244g19004, Peinf101Scf00526g06017, Peinf101Scf02501g02013, Peinf101Scf00719g03004, Peinf101Scf01401g01043, Peinf101Scf00190g01009, Peinf101Scf00041g15006, Peinf101Scf02602g02043, Peinf101Scf00558g10018, Peinf101Scf04403g03056, Peinf101Scf00962g16030, Peinf101Scf00125g05013, Peinf101Scf00699g01018, Peinf101Scf01272g01010, Peinf101Scf02242g01004, Peinf101Scf01533g01034, Peinf101Scf01203g07004, Peinf101Scf01139g04001, Peinf101Scf00579g00016, Peinf101Scf04888g00012, Peinf101Scf02339g07014, Peinf101Scf00571g25009,
Peinf101Scf00195g04005, Peinf101Scf00650g25034, Peinf101Scf05363g00004, Peinf101Scf02770g01013, Peinf101Scf03823g00003, Peinf101Scf01452g15020, Peinf101Scf00457g06017, Peinf101Scf02035g00038, Peinf101Scf01175g06020, Peinf101Scf05020g00044, Peinf101Scf00140g33011, Peinf101Scf03604g00023, Peinf101Scf03005g01001, Peinf101Scf00032g23003, Peinf101Scf05154g00010, Peinf101Scf00766g10030, Peinf101Scf00655g04028, Peinf101Scf02502g04040, Peinf101Scf00261g08019, Peinf101Scf00920g02018, Peinf101Scf10332g00003, Peinf101Scf00586g00015, Peinf101Scf01031g04005, Peinf101Scf01452g14026, Peinf101Scf01416g01038,
Peinf101Scf07445g00005, Peinf101Scf02382g02007, Peinf101Scf00439g09026, Peinf101Scf00359g06035, Peinf101Scf00439g02016, Peinf101Scf06809g00013, Peinf101Scf00782g05024, Peinf101Scf00317t02001, Peinf101Scf01051g00002, Peinf101Scf00244g00019, Peinf101Scf00049g10024, Peinf101Scf00925g19005, Peinf101Scf01005g01017, Peinf101Scf05587g00004, Peinf101Scf00173g01003, Peinf101Scf01836g05026, Peinf101Scf00665g10024, Peinf101Scf01151g00021, Peinf101Scf00762g10008, Peinf101Scf03069g02003, Peinf101Scf00835g07014, Peinf101Scf02093g04016, Peinf101Scf02266g01028, Peinf101Scf05146g00012, Peinf101Scf00926g03010,
Peinf101Scf03382g00056, Peinf101Scf02339g07017, Peinf101Scf01174g04004, Peinf101Scf01633g07001, Peinf101Scf06610g00026, Peinf101Scf00049t06001, Peinf101Scf00625g09014, Peinf101Scf00221g11017, Peinf101Scf01734g05028, Peinf101Scf00019g25048, Peinf101Scf01044g04060, Peinf101Scf06810g00017, Peinf101Scf01553g00012, Peinf101Scf00567g04013, Peinf101Scf00823g19012, Peinf101Scf01270g02002, Peinf101Scf05305g00002, Peinf101Scf03526g01023, Peinf101Ctg13479102g00001, Peinf101Scf00192g04005, Peinf101Scf01192t09001, Peinf101Scf00876g06026, Peinf101Ctg13818815g00003, Peinf101Scf00049g11030, Peinf101Scf00679g07005,
Peinf101Scf00756g00002, Peinf101Scf01482g08020, Peinf101Scf01192g08027, Peinf101Scf00594g15023, Peinf101Scf00598g00043, Peinf101Scf00387g01010, Peinf101Scf00073g05002, Peinf101Scf00295g00002, Peinf101Scf01016g06009, Peinf101Scf20684t00001, Peinf101Scf01032g05029, Peinf101Scf01981g00024, Peinf101Scf04339g00007, Peinf101Scf00791g02028, Peinf101Scf05020g00038, Peinf101Scf02217g00010, Peinf101Scf00926g00009, Peinf101Scf00203g05005, Peinf101Scf10409g00008, Peinf101Scf00961g08042, Peinf101Scf00487g03004, Peinf101Scf00323g00007, Peinf101Scf00080g01002, Peinf101Scf00823g06017, Peinf101Scf00487g12003,
Peinf101Scf00604g05015, Peinf101Scf01255g01006, Peinf101Scf05193g00014, Peinf101Scf00665g08031, Peinf101Scf01142g10060, Peinf101Scf01164g02008, Peinf101Scf01503g01022, Peinf101Scf00055g15022, Peinf101Scf00791g05007, Peinf101Scf00476g19030, Peinf101Scf01481g00005, Peinf101Scf01947g01057, Peinf101Scf02199g01002, Peinf101Scf00890g00007, Peinf101Scf00214g03023, Peinf101Scf00049g16020, Peinf101Scf00415g14016, Peinf101Scf01248g03005, Peinf101Scf00434g05005, Peinf101Scf00284g01019, Peinf101Scf00001g08015, Peinf101Scf03740t00010, Peinf101Scf00373g12022, Peinf101Scf00152g12005, Peinf101Scf01217g00017,
Peinf101Scf00287g10021, Peinf101Scf00664g01019, Peinf101Scf01786g04004, Peinf101Scf03550g00012, Peinf101Scf00967g13007, Peinf101Scf00366g02022, Peinf101Scf01605g04010, Peinf101Scf00694g01001, Peinf101Scf00160g12009, Peinf101Scf01164g06015, Peinf101Scf00887g01022, Peinf101Scf00030g02009, Peinf101Scf00232g04012, Peinf101Scf07239g00024, Peinf101Scf00146g13031, Peinf101Scf00652g03017, Peinf101Ctg13029899t00001, Peinf101Scf00553g00017, Peinf101Scf00791g03018, Peinf101Scf00737t03001, Peinf101Scf00835g10023, Peinf101Scf01180g02001, Peinf101Scf00146g18044, Peinf101Scf01934g00008, Peinf101Scf00125g05004,
Peinf101Scf00789g00016, Peinf101Scf00301g02005, Peinf101Scf00978g03015, Peinf101Scf01047g06008, Peinf101Scf00137g08009, Peinf101Scf00159g08021, Peinf101Scf00318g03004, Peinf101Scf00771g07001, Peinf101Scf01145g07001, Peinf101Scf10361g00009, Peinf101Scf02432g02017, Peinf101Scf07361g00020, Peinf101Scf05410g01046, Peinf101Scf04369g00015, Peinf101Scf00152g14002, Peinf101Scf00439g02012, Peinf101Scf01565g02019, Peinf101Scf00166g03007, Peinf101Scf01306g01029, Peinf101Scf01836g10019, Peinf101Scf01556g03030, Peinf101Scf01164g05020, Peinf101Scf00251g13017, Peinf101Scf02223g00019, Peinf101Scf00438g00002,
Peinf101Scf00457g13014, Peinf101Scf00650g28002, Peinf101Scf01659g00023, Peinf101Scf02347g00013, Peinf101Scf01633g10032, Peinf101Scf00197g27012, Peinf101Scf00500g11022, Peinf101Scf00588g00015, Peinf101Scf00889g12010, Peinf101Scf00146g11024, Peinf101Scf01168g00017, Peinf101Scf01822g03004, Peinf101Scf00630g06009, Peinf101Scf01985g03018, Peinf101Scf00415g08005, Peinf101Scf00923g01007, Peinf101Scf01380g04029, Peinf101Scf00571g28004, Peinf101Scf01889g02006, Peinf101Scf00898g05055, Peinf101Scf00856g01008, Peinf101Scf00022g02026, Peinf101Scf00468g02023, Peinf101Scf00094g05017, Peinf101Scf00254g00014,
Peinf101Scf00056g14002, Peinf101Scf00183g01010, Peinf101Scf00898g04007, Peinf101Scf02318g07003, Peinf101Scf02030g08034, Peinf101Scf03088g00005, Peinf101Scf05095t02003, Peinf101Scf00443g14010, Peinf101Scf01234g07002, Peinf101Scf00529g02007, Peinf101Scf00192g10048, Peinf101Scf00175g01039, Peinf101Scf00675g05010, Peinf101Scf00394g00002, Peinf101Scf01044g03033, Peinf101Scf01151g00015, Peinf101Scf00019g17030, Peinf101Scf00914g06033, Peinf101Scf00131t11001, Peinf101Scf01175g05034, Peinf101Ctg13777724g00004, Peinf101Scf00140g04004, Peinf101Scf01247g00012, Peinf101Scf00650g13044, Peinf101Scf00447g04018,
Peinf101Scf00719g03002, Peinf101Scf01862g04044, Peinf101Scf00302g02011, Peinf101Scf07386g00014, Peinf101Scf01329g05003, Peinf101Scf01836g10028, Peinf101Scf01878g05023, Peinf101Scf00123g02003, Peinf101Scf00114g07011, Peinf101Scf03592g00005, Peinf101Scf00766g00009, Peinf101Scf01416g02026, Peinf101Scf01192g09053, Peinf101Scf01327g00003, Peinf101Scf00086g06007, Peinf101Scf02898g01023, Peinf101Scf00476g05009, Peinf101Ctg12605221g00001, Peinf101Scf00981g01038, Peinf101Scf00204g04003, Peinf101Scf00889g13027, Peinf101Scf00047g04025, Peinf101Scf02279g01031, Peinf101Scf01740g00004, Peinf101Scf02312g03020,
Peinf101Ctg13370404g00001, Peinf101Scf01044g05025, Peinf101Scf01462g01021, Peinf101Scf00035g30001, Peinf101Scf06199g00016, Peinf101Scf00938g00005, Peinf101Scf04019g00006, Peinf101Scf00471g07015, Peinf101Scf00793g01002, Peinf101Scf00035t07001, Peinf101Scf01688g02004, Peinf101Scf04403g01014, Peinf101Scf00931g05046, Peinf101Scf03171g00007, Peinf101Scf11075g00001, Peinf101Scf01575g00012, Peinf101Scf00820g01015, Peinf101Scf00395g05050, Peinf101Scf00521g07003, Peinf101Scf00168t10002, Peinf101Scf01666t02001, Peinf101Scf00167g04015, Peinf101Scf00545g02010, Peinf101Scf01329g09016, Peinf101Scf00889g14045,
Peinf101Scf03221g00021, Peinf101Scf01503g01021, Peinf101Scf02312g01032, Peinf101Scf00692g04010, Peinf101Scf00576g02014, Peinf101Scf02199g00009, Peinf101Scf01631g00025, Peinf101Scf04090g00022, Peinf101Scf05774g00011, Peinf101Scf00184g00010, Peinf101Scf04048g00001, Peinf101Scf04011g00001, Peinf101Scf01438g00007, Peinf101Scf00694g06019, Peinf101Scf01254g07002, Peinf101Scf00182g04006, Peinf101Scf00925g08015, Peinf101Scf01367g00014, Peinf101Scf00482g04002, Peinf101Scf00882g01017, Peinf101Scf00236g18012, Peinf101Scf01163g03015, Peinf101Scf01452g07018, Peinf101Scf00434g11042, Peinf101Scf01914g00003,
Peinf101Scf00898g04035, Peinf101Scf00208g01014, Peinf101Scf00500g10031, Peinf101Scf01192g05052, Peinf101Scf01380g07027, Peinf101Scf02318g11062, Peinf101Scf10525g00001, Peinf101Scf16531g00001, Peinf101Scf02591g00040, Peinf101Scf00256g05002, Peinf101Scf04366g00009, Peinf101Scf01633g04033, Peinf101Scf04211g00004, Peinf101Scf00287g04016, Peinf101Scf04311g00026, Peinf101Scf00824g07047, Peinf101Scf01319g01025, Peinf101Scf00857g00010, Peinf101Scf02089g00005, Peinf101Scf00133g02003, Peinf101Scf00152g00014, Peinf101Scf00073g18006, Peinf101Scf00284g02022, Peinf101Scf01005g03020, Peinf101Scf01178g04007,
Peinf101Scf02160g04002, Peinf101Scf00665g19001, Peinf101Scf00567g04036, Peinf101Scf00682g01068, Peinf101Scf01734g06053, Peinf101Scf01889g02030, Peinf101Scf03069g02007, Peinf101Scf00594g01025, Peinf101Scf00906g04002, Peinf101Scf00300g09001, Peinf101Scf01202g02003, Peinf101Scf00256g01013, Peinf101Scf03852g00008, Peinf101Scf01536g00005, Peinf101Scf00809g02028, Peinf101Scf03522g00013, Peinf101Scf05215g00003, Peinf101Scf01892g00007, Peinf101Scf00077g07006, Peinf101Scf00160g16001, Peinf101Scf00792t06001, Peinf101Scf00276g06014, Peinf101Scf00664g13021, Peinf101Scf01889g16027, Peinf101Scf02687g00039,
Peinf101Scf00936g04013, Peinf101Scf00146g01007, Peinf101Scf00453g00013, Peinf101Scf03060g00024, Peinf101Scf00578g01011, Peinf101Scf01171g01002, Peinf101Scf03171g04043, Peinf101Scf00145g05003, Peinf101Scf02317g00060, Peinf101Scf00218g00010, Peinf101Scf01161g00012, Peinf101Scf02043g00014, Peinf101Scf00865g00001, Peinf101Scf00055g19018, Peinf101Scf00906g05006, Peinf101Scf00013g10003, Peinf101Scf01168g01018, Peinf101Scf00426g04012, Peinf101Scf01537g01004, Peinf101Ctg13766324g00005, Peinf101Scf00224g07002, Peinf101Scf01737g03039, Peinf101Scf00816g03022, Peinf101Scf01221g00015, Peinf101Scf00846g00024,
Peinf101Scf00085g21007, Peinf101Scf00497g03003, Peinf101Ctg13560274g00001, Peinf101Scf00001g00023, Peinf101Scf00149g00001, Peinf101Ctg12767367g00002, Peinf101Scf00335g03017, Peinf101Scf00490g04001, Peinf101Scf00736g11005, Peinf101Scf00442g06066, Peinf101Scf01438g00015, Peinf101Scf20573g00006, Peinf101Scf00267g21025, Peinf101Scf02720g00019, Peinf101Scf03017g00010, Peinf101Scf00234g10010, Peinf101Scf04149g00001, Peinf101Scf00962g07044, Peinf101Scf04890g00020, Peinf101Scf02621g01041, Peinf101Scf01161g02004, Peinf101Scf00408g00024, Peinf101Scf01179g00009, Peinf101Scf02757g00029, Peinf101Scf01123g00001,
Peinf101Scf01626g00008, Peinf101Scf00930g07010, Peinf101Scf00037g09002, Peinf101Scf01605g05009, Peinf101Scf00357g08012, Peinf101Scf00049g10004, Peinf101Scf00962g16024, Peinf101Scf00495g06009, Peinf101Scf00969g00008, Peinf101Scf00047g03004, Peinf101Scf00677g12020, Peinf101Scf00528g02006, Peinf101Scf01822g06005, Peinf101Scf00713g11020, Peinf101Scf02585g00011, Peinf101Scf00038g16005, Peinf101Scf00523g02040, Peinf101Scf00035t06006, Peinf101Scf00049g16056, Peinf101Scf00447g04020, Peinf101Scf01889g14023, Peinf101Scf00395g01028, Peinf101Scf00154g00013, Peinf101Scf00138g01012, Peinf101Scf02756g00030,
Peinf101Scf00231g00009, Peinf101Scf10604g00007, Peinf101Scf03954g00001, Peinf101Scf01318g01004, Peinf101Scf02602g02034, Peinf101Scf00191g21001, Peinf101Scf02885g00002, Peinf101Scf01633g04036, Peinf101Scf00347g13023, Peinf101Scf00471g18036, Peinf101Ctg12605525g00001, Peinf101Scf09200g00011, Peinf101Scf01401g00008, Peinf101Scf00857g04003, Peinf101Scf00847g00003, Peinf101Scf00813g01024, Peinf101Scf02138g01003, Peinf101Scf02382g04021, Peinf101Scf03808g00001, Peinf101Scf00504g15019, Peinf101Scf00039g23006, Peinf101Scf01341g01041, Peinf101Scf01452g05008, Peinf101Scf00526g04016, Peinf101Scf00590g39009,
Peinf101Scf01149g06010, Peinf101Scf00118g01012, Peinf101Scf00287g10023, Peinf101Scf01632g00004, Peinf101Scf00254g00011, Peinf101Scf00606g10026, Peinf101Scf00217g06022, Peinf101Scf01192g05007, Peinf101Scf03301g00021, Peinf101Scf03027g00003, Peinf101Scf00128g00015, Peinf101Scf00584g00002, Peinf101Scf01302g01013, Peinf101Scf00150g02017, Peinf101Scf00982g01001, Peinf101Scf01468g06001, Peinf101Scf00963t00001, Peinf101Scf01134g06001, Peinf101Scf04736g01017, Peinf101Scf00074g01015, Peinf101Scf00160g07007, Peinf101Scf02037g03005, Peinf101Scf01466g01026, Peinf101Scf00434g06025, Peinf101Scf00168t10001,
Peinf101Scf01326t07003, Peinf101Scf00427g11007, Peinf101Ctg13057409g00001, Peinf101Scf00782g17040, Peinf101Scf01164g00005, Peinf101Scf01577g04007, Peinf101Scf01208g01018, Peinf101Scf00878g04014, Peinf101Scf01550g01015, Peinf101Scf00957g01004, Peinf101Scf01077g15011, Peinf101Scf00055g02007, Peinf101Scf00439g01018, Peinf101Scf01533g04042, Peinf101Scf00962g23038, Peinf101Scf00506g18001, Peinf101Scf01889g16028, Peinf101Scf02312g03027, Peinf101Scf02918g00019, Peinf101Scf07916g00002, Peinf101Scf00641t01001, Peinf101Scf00655g10007, Peinf101Scf00140g06006, Peinf101Scf00645g05019, Peinf101Scf00056g11020,
Peinf101Scf00506g10019, Peinf101Scf01310g00017, Peinf101Scf00001g28004, Peinf101Scf00394g09010, Peinf101Scf01556g09044, Peinf101Scf01190g00011, Peinf101Scf02467g00012, Peinf101Scf02028g00006, Peinf101Scf00141g02012, Peinf101Scf01938g02008, Peinf101Scf01632g00035, Peinf101Scf03544g00012, Peinf101Scf00879g14004, Peinf101Scf02632g00002, Peinf101Scf00625g01013, Peinf101Scf00395g01007, Peinf101Scf00185g04019, Peinf101Scf00475g00011, Peinf101Scf00140g24019, Peinf101Scf01226g01048, Peinf101Scf00524g00005, Peinf101Scf02798g01019, Peinf101Scf02099g01006, Peinf101Scf04116g00008, Peinf101Scf01294g07058,
Peinf101Scf01329t04001, Peinf101Scf00540g05014, Peinf101Scf01957g00011, Peinf101Scf00107g00019, Peinf101Ctg13584446g00001, Peinf101Scf01097g03013, Peinf101Scf01734g05024, Peinf101Scf00475g02002, Peinf101Scf05209g00003, Peinf101Scf03794g00020, Peinf101Scf05095g02067, Peinf101Scf00146g05005, Peinf101Scf00123g14012, Peinf101Scf00085g03003, Peinf101Scf00071g22008, Peinf101Scf01234g09040, Peinf101Scf00060g01011, Peinf101Scf02206g05006, Peinf101Scf01889g10037, Peinf101Scf00294g00011, Peinf101Scf00805g01027, Peinf101Scf00035g39019, Peinf101Scf01097g02016, Peinf101Scf02382g02031, Peinf101Scf02015g00023,
Peinf101Scf00559g12002, Peinf101Scf00461g10020, Peinf101Scf00962g26063, Peinf101Scf00437g08009, Peinf101Scf00540g04024, Peinf101Scf00746g06003, Peinf101Scf03069g02004, Peinf101Scf02312g04064, Peinf101Scf00665g02026, Peinf101Scf00439g01012, Peinf101Scf00576g05014, Peinf101Scf08519g00013, Peinf101Scf03744g00005, Peinf101Scf04090g00024, Peinf101Scf00500g11017, Peinf101Scf00445g05015, Peinf101Ctg13797107g00003, Peinf101Scf00898g04046, Peinf101Scf00576g06001, Peinf101Scf00336g08023, Peinf101Scf09386g00003, Peinf101Scf01836g08025, Peinf101Scf01178g00009, Peinf101Scf01574g02001, Peinf101Scf00482g07020,
Peinf101Scf01271g07028, Peinf101Scf00618g04004, Peinf101Scf00022g03020, Peinf101Scf10604g00010, Peinf101Scf02082g00027, Peinf101Scf04218g02028, Peinf101Scf01242g05007, Peinf101Scf00537g15010, Peinf101Scf00001g08017, Peinf101Scf00393g05006, Peinf101Scf02661g01011, Peinf101Scf06832g00002, Peinf101Scf01055g06005, Peinf101Scf01580g06030, Peinf101Scf00970g04001, Peinf101Scf00146g12034, Peinf101Scf02382g09088, Peinf101Scf18306g00007, Peinf101Scf05021g00016, Peinf101Scf02326g03021, Peinf101Scf03954g00016, Peinf101Scf00500g13019, Peinf101Scf00160g08002, Peinf101Scf03382g00048, Peinf101Scf01452g16030,
Peinf101Scf00056g01005, Peinf101Scf00977g00010, Peinf101Scf00852g00010, Peinf101Scf00019g06018
